Pathway: Nucleotide excision repair - Acidithiobacillus ferrooxidans ATCC 53993
KEGG pathway afe03420
Organism: Acidithiobacillus ferrooxidans ATCC 53993 (Prokaryotes > Bacteria > other Pseudomonadota > Acidithiobacillus)
Genes are placed on KEGG's reference pathway by orthology. The organism may not use every step.
Class: Genetic Information Processing > Replication and repair

Genes:
- Lferr_0539: transcription-repair coupling factor [K03723; EC 5.6.2.4]
- Lferr_2467: excinuclease ABC, A subunit [K03701]
- Lferr_0971: excinuclease ABC, B subunit [K03702]
- Lferr_0979: excinuclease ABC, C subunit [K03703]
- Lferr_0295: conserved hypothetical protein [K03657; EC 5.6.2.4]
- Lferr_2699: UvrD/REP helicase [K03657; EC 5.6.2.4]
- Lferr_2692: DNA polymerase I [K02335; EC 2.7.7.7]
- Lferr_0903: DNA ligase, NAD-dependent [K01972; EC 6.5.1.2]
